Organism: Gallus gallus

Inferred computationally, by protein orthology, from the curated human pathway; names of forms and residue numbers follow that pathway's proteins.

Steps in order:

Step 1. Mad1 binds kinetochore
MAD1L1 + Kinetochore => Mad1:kinetochore complex
Location: cytosol
Where:
  Kinetochore = complex of KIF2A, RZZ complex, CDC20 (RCJMB04_30l16), CLASP1, KIF2B (KIF2A), CLASP2, BUB1, CENPF, LOC424111, PAFAH1B1, SGO1, LOC776067, SKA2P1, RCC2, PP2A, RPS27, KIF2C, KMN network, Chromosome passenger complex, Dynein complex, RANGAP1, PPP1CC, SKA1, Mitotic checkpoint complex, MAD1L1, Ghost homologue of MAPRE1, XPO1, CKAP5, CLIP1, NDE1, Ghost homologue of CENPA, NDEL1, PLK1, KIF18A, CCAN network, CENPE, AHCTF1, NUDC, Ghost homologue of TAOK1, INCENPL, SPDL1, Nup107-160 complex, Ghost homologue of B9D2, ERCC6L
  RZZ complex = complex of ZW10, KNTC1, ZWILCH
  PP2A = complex of Ghost homologue of PP2A-subunit A, PP2A regulatory subunit B56, PP2A-catalytic subunit C
  PP2A regulatory subunit B56 = any of PPP2R5A, PPP2R5D, PPP2R5C, PPP2R5E
  PP2A-catalytic subunit C = any of PPP2CB
  KMN network = complex of KNL1:ZWINT, Mis12 complex, NDC80 complex
  KNL1:ZWINT = complex of Ghost homologue of ZWINT, KNL1
  Mis12 complex = complex of Ghost homologue of PMF1, Homologues of MIS12, Nsl1/DC31, DSN1
  Homologues of MIS12 = any of MIS12
  NDC80 complex = complex of Ghost homologue of SPC24, NUF2, Ghost homologue of SPC25, NDC80
  Chromosome passenger complex = complex of INCENPL, BIRC5, Ghost homologue of AURKB, LOC121107214
  Dynein complex = complex of 2 DICs, 2 DLCs, 2 DLIs, DHC dimer
  DICs = any of DYNC1I1, DYNC1I2
  DLCs = any of DYL2, DYNLL2
  DLIs = any of DYNC1LI2, DYNC1LI1
  DHC dimer = complex of 2 DYNC1H1
  Mitotic checkpoint complex = complex of CDC20 (RCJMB04_30l16), MAD2L1, BUB1B, BUB3
  CCAN network = complex of CENPN, CENP-(H,I, K) complex, CENPM, CENPC, CENPL, CENP-O complex, CENPT, CENPS
  CENP-(H,I, K) complex = complex of CENPK, CENPH, CENPI
  CENP-O complex = complex of CENPQ, ITGB3BP, CENPO, CENPU, CENPP
  Nup107-160 complex = complex of NUP160, NUP43, SEC13, NUP85, NUP98-5, SEH1L-1, NUP37, NUP133, NUP107
  Mad1:kinetochore complex = complex of MAD1L1, Kinetochore
Evidence (PubMed): 11181178
Leads to: step 2

Step 2. MAD2 associates with the Mad1 kinetochore complex
MAD2L1 + Mad1:kinetochore complex => Kinetochore:Mad1:MAD2 Complex
Location: cytosol
Where:
  Kinetochore:Mad1:MAD2 Complex = complex of MAD2L1, Mad1:kinetochore complex
Evidence (PubMed): 11181178
Leads to: step 3

Step 3. MAD2 converted to an inhibitory state via interaction with Mad1
Kinetochore:Mad1:MAD2 Complex => Kinetochore:Mad1:MAD2 Complex
Location: cytosol
Evidence (PubMed): 11804586
Leads to: step 4

Step 4. Release of activated MAD2 from kinetochores
Kinetochore:Mad1:MAD2 Complex => MAD2L1 + Mad1:kinetochore complex
Location: cytosol
Evidence (PubMed): 12006501
Leads on, in another pathway, to: Formation of the MCC complex; Inactivation of APC/C via direct inhibition of the APC/C complex; Inactivation of APC/C via CDC20 sequestration

Genes (80): AHCTF1, BIRC5, BUB1, BUB1B, BUB3, CENPC, CENPE, CENPF, CENPH, CENPI, CENPK, CENPL, CENPM, CENPN, CENPO, CENPP, CENPQ, CENPS, CENPT, CENPU, CKAP5, CLASP1, CLASP2, CLIP1, DSN1, DYL2, DYNC1H1, DYNC1I1, DYNC1I2, DYNC1LI1, DYNC1LI2, DYNLL2, ERCC6L, INCENPL, ITGB3BP, KIF18A, KIF2A, KIF2C, KNL1, KNTC1, LOC121107214, LOC424111, LOC776067, MAD1L1, MAD2L1, MIS12, NDC80, NDE1, NDEL1, NUDC, NUF2, NUP107, NUP133, NUP160, NUP37, NUP43, NUP85, NUP98, Nsl1/DC31, PAFAH1B1, PLK1, PPP1CC, PPP2CB, PPP2R5A, PPP2R5C, PPP2R5D, PPP2R5E, RANGAP1, RCC2, RCJMB04_30l16, RPS27, SEC13, SEH1L, SGO1, SKA1, SKA2P1, SPDL1, XPO1, ZW10, ZWILCH

Name of the pathway: Amplification of signal from unattached kinetochores via a MAD2 inhibitory signal
Reactome R-GGA-141444

Parent pathway: Amplification of signal from the kinetochores

Evidence (PubMed): 14593737